Coenzyme A biosynthesis in Vagococcus humatus

Class: Cofactor biosynthesis. Proteins placed by automatic annotation (unreviewed entries).

Sub-pathway: CoA from (R)-pantothenate
Step 1 of 5: pantothenate kinase (EC 2.7.1.33). Genes: coaA (C7P63_05445, A0A3R9YJI8)
  (R)-pantothenate + ATP = (R)-4'-phosphopantothenate + ADP + H(+) [RHEA:16373]
Step 4 of 5: pantetheine-phosphate adenylyltransferase (EC 2.7.7.3). Genes: coaD (C7P63_08850, A0A3S0A4H4)
  (R)-4'-phosphopantetheine + ATP + H(+) = 3'-dephospho-CoA + diphosphate [RHEA:19801]
Step 5 of 5: dephospho-CoA kinase (EC 2.7.1.24). Genes: coaE (C7P63_03980, A0A3R9YL84)
  3'-dephospho-CoA + ATP = ADP + CoA + H(+) [RHEA:18245]
